Organism: Gossypium hirsutum
Source: MapMan bin assignment (PLAZA 5.0)

Genes assigned to this bin (6):
Gohir.A08G149600, Gohir.A12G173000, Gohir.A12G201900, Gohir.D08G170600, Gohir.D12G175600, Gohir.D12G204600

MapMan bin: Phytohormone action > cytokinin > transport > cytokinin transporter (ABCG14)
Identifier: 11.4.4.1
Parent bin: Phytohormone action > cytokinin > transport
